One subsystem of EMBL GEMs Flavobacterium granuli DSM 19729, a genome-scale metabolic model of Flavobacterium granuli DSM 19729: 4 reactions and 4 genes.
The model file names no subsystems; reactions are grouped by the subsystem or pathway that their identifiers have in BiGG, VMH, KEGG or MetaCyc, so a group may be only a fragment of its pathway.

1. Deoxycytidine kinase, EC 2.7.1.145, 2.7.1.213, 2.7.1.74
   ATP + Deoxycytidine => ADP + DCMP + H+  (cytosol)
   Genes: WP_072943675.1

2. Deoxyinosine kinase
   ATP + Deoxyinosine => ADP + DIMP  (cytosol)
   Genes: WP_072942457.1

3. Phosphoribosylaminoimidazole synthetase, EC 6.3.3.1
   ATP + 2-(Formamido)-N1-(5-phospho-D-ribosyl)acetamidine => ADP + 5-amino-1-(5-phospho-D-ribosyl)imidazole + H+ + Phosphate  (cytosol)
   Genes: WP_072938453.1

4. Uricase, EC 1.7.3.3
   2 H2O + O2 + Urate => Allantoin + CO2 + Hydrogen peroxide  (cytosol)
   Genes: WP_072941780.1

Genes: WP_072943675.1, WP_072942457.1, WP_072938453.1, WP_072941780.1

Subsystem: Nucleotides and nucleic acids